One subsystem of 2740518.4 (emmamglass/ProbioticsAndWomensHealth), a genome-scale metabolic model of Pseudomonas faucium: 4 reactions and 8 genes.
The model file names no subsystems; reactions are grouped by the subsystem or pathway that their identifiers have in BiGG, VMH, KEGG or MetaCyc, so a group may be only a fragment of its pathway.
Gene identifiers with a prefix, such as sti:Sthe_1991, appear to be sequence matches in KEGG and can belong to other species.

1. UDP-N-acetylmuramate:L-alanine ligase (ADP-forming), EC 6.3.2.8
   UDP-MurNAc + ATP + L-Alanine -> UDP-N-acetylmuramoyl-L-alanine + ADP + Phosphate + H+  (cytosol)
   Genes: sti:Sthe_1991 or mcg:GL4_0392 or pen:PSEEN4484

2. UDP-N-acetylmuramoyl-L-alanine:D-glutamate ligase(ADP-forming), EC 6.3.2.9
   UDP-N-acetylmuramoyl-L-alanine + ATP + D-Glutamate -> UDP-N-acetylmuramoyl-L-alanyl-D-glutamate + ADP + Phosphate + H+  (cytosol)
   Genes: ppuh:B479_21920

3. D-Glutamine amidohydrolase, EC 3.5.1.2, 3.5.1.35, 3.5.1.38
   D-Glutamine + H2O -> D-Glutamate + NH3  (cytosol)
   Genes: mcg:GL4_1600 or ppun:PP4_19030 or hht:F506_08165

4. Glutamate Racemase, EC 5.1.1.3
   L-Glutamate <-> D-Glutamate  (cytosol)
   Genes: psv:PVLB_21400

Genes: sti:Sthe_1991, mcg:GL4_0392, pen:PSEEN4484, mcg:GL4_1600, ppun:PP4_19030, hht:F506_08165, ppuh:B479_21920, psv:PVLB_21400

Subsystem: D-Glutamine and D-glutamate metabolism